tRNA modification in Neoehrlichia mikurensis

Genome GCF_024299005.1 (Alphaproteobacteria); 21 of 67 orthologous groups present.

- DusA, tRNA-dihydrouridine synthase (COG0042; EC 1.3.1.91): LUA81_RS03765 (WP_218194161.1, 322 aa)
  (1) 5,6-dihydrouridine(20) in tRNA + NADP(+) = uridine(20) in tRNA + NADPH + H(+). (2) 5,6-dihydrouridine(20) in tRNA + NAD(+) = uridine(20) in tRNA + NADH + H(+)
- MiaA, tRNA A37 N6-isopentenylltransferase MiaA (COG0324; EC 2.5.1.75): LUA81_RS04045 (WP_218194114.1, 310 aa)
  adenosine(37) in tRNA + dimethylallyl diphosphate = N(6)-dimethylallyladenosine(37) in tRNA + diphosphate
- MiaB, tRNA A37 methylthiotransferase MiaB (COG0621; EC 2.8.4.3): LUA81_RS02765 (WP_218194308.1, 409 aa), LUA81_RS03380 (WP_254815567.1, 440 aa)
  N(6)-dimethylallyladenosine(37) in tRNA + (sulfur carrier)-SH + AH2 + 2 S-adenosyl-L-methionine = 2-methylsulfanyl-N(6)-dimethylallyladenosine(37) in tRNA + (sulfur carrier)-H + 5'-deoxyadenosine + L-methionine + A + S-adenosyl-L-homocysteine + 2 H(+)
- TsaB, tRNA A37 threonylcarbamoyladenosine modification protein TsaB (COG1214): LUA81_RS03920 (WP_246575369.1, 194 aa)
- TsaC, tRNA A37 threonylcarbamoyladenosine synthetase subunit TsaC/SUA5/YrdC (COG0009; EC 2.7.7.87): LUA81_RS03570 (WP_218194193.1, 195 aa)
  L-threonine + hydrogencarbonate + ATP = L-threonylcarbamoyladenylate + diphosphate + H2O
- TsaD, tRNA A37 threonylcarbamoyltransferase TsaD (COG0533; EC 2.3.1.234): LUA81_RS04530 (WP_218194045.1, 344 aa)
  L-threonylcarbamoyladenylate + adenosine(37) in tRNA = N(6)-L-threonylcarbamoyladenosine(37) in tRNA + AMP + H(+)
- TsaE, tRNA A37 threonylcarbamoyladenosine biosynthesis protein TsaE (COG0802): LUA81_RS01900 (WP_246575342.1, 153 aa)
- TrmD, tRNA G37 N-methylase TrmD (COG0336; EC 2.1.1.228): LUA81_RS01875 (WP_218193680.1, 230 aa)
  guanosine(37) in tRNA + S-adenosyl-L-methionine = N(1)-methylguanosine(37) in tRNA + S-adenosyl-L-homocysteine + H(+)
- MnmA, tRNA U34 2-thiouridine synthase MnmA/TrmU, contains the PP-loop ATPase domain (COG0482; EC 2.8.1.13): LUA81_RS03300 (WP_254841921.1, 371 aa)
  S-sulfanyl-L-cysteinyl-[protein] + uridine(34) in tRNA + AH2 + ATP = 2-thiouridine(34) in tRNA + L-cysteinyl-[protein] + A + AMP + diphosphate + H(+)
- MnmE, tRNA U34 5-carboxymethylaminomethyl modifying GTPase MnmE/TrmE (COG0486): LUA81_RS02140 (WP_218194409.1, 438 aa)
- MnmG, tRNA U34 5-carboxymethylaminomethyl modifying enzyme MnmG/GidA (COG0445): LUA81_RS00705 (WP_254815641.1, 627 aa)
- PcnB, tRNA nucleotidyltransferase/poly(A) polymerase (COG0617; EC 2.7.7.72): LUA81_RS01665 (WP_218193704.1, 401 aa)
  a tRNA precursor + 2 CTP + ATP = a tRNA with a 3' CCA end + 3 diphosphate
- SpoU, tRNA G18 (ribose-2'-O)-methylase SpoU (COG0566; EC 2.1.1.34): LUA81_RS00525 (WP_218193898.1, 255 aa)
  guanosine(18) in tRNA + S-adenosyl-L-methionine = 2'-O-methylguanosine(18) in tRNA + S-adenosyl-L-homocysteine + H(+)
- TadA, tRNA(Arg) A34 adenosine deaminase TadA (COG0590; EC 3.5.4.33): LUA81_RS00310 (WP_218193935.1, 142 aa)
  adenosine(34) in tRNA + H2O + H(+) = inosine(34) in tRNA + NH4(+)
- Tgt, Queuine/archaeosine tRNA-ribosyltransferase (COG0343; EC 2.4.2.29): LUA81_RS00330 (WP_218193931.1, 396 aa)
  7-aminomethyl-7-carbaguanine + guanosine(34) in tRNA = 7-aminomethyl-7-carbaguanosine(34) in tRNA + guanine
- TilS, tRNA(Ile)-lysidine synthase TilS/MesJ or tRNA-C32 2-thiocytidine synthase TtcA (COG0037; EC 6.3.4.19;EC 2.8.1.-): LUA81_RS01585 (WP_218193722.1, 427 aa)
  cytidine(34) in tRNA(Ile2) + L-lysine + ATP = lysidine(34) in tRNA(Ile2) + AMP + diphosphate + H(+)
- Trm7, tRNA-C32/G34 (ribose-2'-O)-methylase Trm7 (COG0293; EC 2.1.1.205): LUA81_RS04580 (WP_218194533.1, 195 aa)
  cytidine(32)/guanosine(34) in tRNA + 2 S-adenosyl-L-methionine = 2'-O-methylcytidine(32)/2'-O-methylguanosine(34) in tRNA + 2 S-adenosyl-L-homocysteine + 2 H(+)
- CmoM, tRNA-U34 5-carboxymethoxyuridine methylase CmoM (COG2227; EC:2.1.1.-): LUA81_RS04390 (WP_218194069.1, 237 aa)
- TrmR, tRNA 5-hydroxyU34 O-methylase TrmR/YrrM (COG4122; EC 2.1.1.-): LUA81_RS03785 (WP_218194158.1, 215 aa)
- TruA, tRNA-U38,U39,U40 pseudouridine synthase TruA (COG0101; EC 5.4.99.12): LUA81_RS04655 (WP_218194028.1, 245 aa)
  uridine(38/39/40) in tRNA = pseudouridine(38/39/40) in tRNA
- TruB, tRNA-U55 pseudouridine synthase TruB (COG0130; EC 5.4.99.25): LUA81_RS03945 (WP_218194133.1, 295 aa)
  uridine(55) in tRNA = pseudouridine(55) in tRNA
Not found in this genome: MiaE (COG4445), TcdA (COG1179), Bud32 (COG3642), Pcc1 (COG2892), Trm11 (COG1041), TrmB (COG0220), MnmC (COG4121), QueA (COG0809), QueC (COG0603), QueD (COG0720), QueE (COG0602), QueFC (COG0780), QueG (COG1600), CCA1 (COG1746), Cgi121 (COG1617), Gcd14 (COG2519), Pus10 (COG1258), SEN2 (COG1676), SelU (COG2603), Tan1 (COG1818), RluF (COG1187), Thg1 (COG4021), TiaS (COG1571), TmcA (COG1444), TmcAL (COG1323), Trl1 (COG5324), Trm4 (COG0144), Trm5 (COG2520), TrmA (COG2265), TrmFO (COG1206), TrmJ (COG0565), Dcm (COG0270), CmoB (COG0500), TapT (COG1187), TrmK (COG2384), TrmL (COG0219), TrmN6 (COG4123), TrmO (COG1720), TrmY (COG1901), Trm1 (COG1867), Trm10 (COG2419), Trm14 (COG0116), TruD (COG0585), Tyw1 (COG0731), Tyw3 (COG1590),  (COG2117)
